L-methionine biosynthesis via salvage pathway in Mariprofundus erugo

Class: Amino-acid biosynthesis. Proteins placed by automatic annotation (unreviewed entries).

Sub-pathway: S-methyl-5-thio-alpha-D-ribose 1-phosphate from S-methyl-5'-thioadenosine (phosphorylase route)
Step 1 of 1: S-methyl-5'-thioadenosine phosphorylase (EC 2.4.2.28). Genes: mtnP (FEF65_06820, A0A5R9GRT7)
  S-methyl-5'-thioadenosine + phosphate = 5-(methylsulfanyl)-alpha-D-ribose 1-phosphate + adenine [RHEA:11852]

Sub-pathway: L-methionine from S-methyl-5-thio-alpha-D-ribose 1-phosphate
Step 1 of 6: S-methyl-5-thioribose-1-phosphate isomerase (EC 5.3.1.23). Genes: mtnA (FEF65_03525, A0A5R9GV21)
  5-(methylsulfanyl)-alpha-D-ribose 1-phosphate = 5-(methylsulfanyl)-D-ribulose 1-phosphate [RHEA:19989]
  5-deoxy-alpha-D-ribose 1-phosphate = 5-deoxy-D-ribulose 1-phosphate [RHEA:61296]

Not placed at a step:
Other members. Genes: FEF65_11825 (A0A5R9GJJ8)
